Glutamate metabolism in Virgibacillus massiliensis MGYG HGUT 01470
Subsystem of AGORA2 Virgibacillus massiliensis MGYG HGUT 01470, a genome-scale metabolic model of Virgibacillus massiliensis MGYG HGUT 01470, version 2.01. It holds 9 reactions and 12 genes.

- 1-Pyrroline-5-carboxylate + 2 H2O + NAD+ → L-glutamate + H+ + NADH in the cytosol. 1-pyrroline-5-carboxylate dehydrogenase (EC 1.5.1.12), encoded by Virgibacillus_massiliensis_MGYG_HGUT_01470__.RAST.CDS.882 or Virgibacillus_massiliensis_MGYG_HGUT_01470__.RAST.CDS.1051.
- 4-Aminobutanoate + 2-Oxoglutarate ⇌ L-glutamate + Succinic semialdehyde in the cytosol. 4-aminobutyrate transaminase (EC 2.6.1.19), encoded by Virgibacillus_massiliensis_MGYG_HGUT_01470__.RAST.CDS.951 or Virgibacillus_massiliensis_MGYG_HGUT_01470__.RAST.CDS.1749.
- ATP + L-glutamate + Ammonium → ADP + L-glutamine + H+ + phosphate in the cytosol. Glutamine Synthetase (EC 6.3.1.2), encoded by Virgibacillus_massiliensis_MGYG_HGUT_01470__.RAST.CDS.2239.
- L-glutamine + H2O → L-glutamate + Ammonium in the cytosol. glutaminase (EC 1.4.1.13, 1.4.7.1, 3.5.1.2, 3.5.1.38, 4.3.3.6, 6.3.4.2, 6.3.5.2, 6.3.5.4, 6.3.5.5), encoded by Virgibacillus_massiliensis_MGYG_HGUT_01470__.RAST.CDS.4434.
- L-glutamate + H2O + NAD+ → 2-Oxoglutarate + H+ + NADH + Ammonium in the cytosol. glutamate dehydrogenase (NAD) (EC 1.4.1.4), encoded by Virgibacillus_massiliensis_MGYG_HGUT_01470__.RAST.CDS.2086.
- 2-Oxoglutarate + D-alanine ⇌ D-Glutamate + Pyruvate in the cytosol. D-alanine transaminase (EC 2.6.1.21), encoded by Virgibacillus_massiliensis_MGYG_HGUT_01470__.RAST.CDS.3116 or Virgibacillus_massiliensis_MGYG_HGUT_01470__.RAST.CDS.4063.
- D-Glutamate ⇌ L-glutamate in the cytosol. glutamate racemase (EC 5.1.1.3), encoded by Virgibacillus_massiliensis_MGYG_HGUT_01470__.RAST.CDS.1704.
- 2 L-glutamate + NADP+ ⇌ 2-Oxoglutarate + L-glutamine + H+ + NADPH in the cytosol. L-Glutamate:NADP+ oxidoreductase (transaminating) (EC 1.4.1.13), encoded by Virgibacillus_massiliensis_MGYG_HGUT_01470__.RAST.CDS.418 and Virgibacillus_massiliensis_MGYG_HGUT_01470__.RAST.CDS.419.
- L-Glutamate 5-semialdehyde + H2O + NAD+ → L-glutamate + 2 H+ + NADH in the cytosol. 1-pyrroline-5-carboxylate dehydrogenase (EC 1.5.1.12), encoded by Virgibacillus_massiliensis_MGYG_HGUT_01470__.RAST.CDS.1051 or Virgibacillus_massiliensis_MGYG_HGUT_01470__.RAST.CDS.882.

Genes: Virgibacillus_massiliensis_MGYG_HGUT_01470__.RAST.CDS.951, Virgibacillus_massiliensis_MGYG_HGUT_01470__.RAST.CDS.1749, Virgibacillus_massiliensis_MGYG_HGUT_01470__.RAST.CDS.3116, Virgibacillus_massiliensis_MGYG_HGUT_01470__.RAST.CDS.4063, Virgibacillus_massiliensis_MGYG_HGUT_01470__.RAST.CDS.2239, Virgibacillus_massiliensis_MGYG_HGUT_01470__.RAST.CDS.2086, Virgibacillus_massiliensis_MGYG_HGUT_01470__.RAST.CDS.4434, Virgibacillus_massiliensis_MGYG_HGUT_01470__.RAST.CDS.418, Virgibacillus_massiliensis_MGYG_HGUT_01470__.RAST.CDS.419, Virgibacillus_massiliensis_MGYG_HGUT_01470__.RAST.CDS.1704, Virgibacillus_massiliensis_MGYG_HGUT_01470__.RAST.CDS.882, Virgibacillus_massiliensis_MGYG_HGUT_01470__.RAST.CDS.1051